# Protein homeostasis > ubiquitin-proteasome system > ubiquitin-fold protein conjugation > UFM conjugation > UFM-conjugation E2 protein

Organism: Lolium perenne
Source: MapMan bin assignment (PLAZA 5.0)

Genes assigned to this bin (1):
- V3.Lp_chr1_0G6726

Identifier: 19.2.2.6.3
Parent bin: Protein homeostasis > ubiquitin-proteasome system > ubiquitin-fold protein conjugation > UFM conjugation
